MapMan bin: Cell cycle organisation > cytokinesis > phragmoplast disassembly > NACK-PQR signalling pathway
Species: Davidia involucrata
Database: MapMan bin assignment (PLAZA 5.0)
Identifier: 13.4.4.1
Parent bin: Cell cycle organisation > cytokinesis > phragmoplast disassembly
Child terms with annotated genes: Cell cycle organisation > cytokinesis > phragmoplast disassembly > NACK-PQR signalling pathway > microtubule-destabilizing kinesin (NACK) (1); Cell cycle organisation > cytokinesis > phragmoplast disassembly > NACK-PQR signalling pathway > MAPKK-kinase (NPK/ANP) (4); Cell cycle organisation > cytokinesis > phragmoplast disassembly > NACK-PQR signalling pathway > MAPK-kinase (NQK/ANQ) (3); Cell cycle organisation > cytokinesis > phragmoplast disassembly > NACK-PQR signalling pathway > MAP-kinase (NRK/MPK) (9)

Cell cycle organisation > cytokinesis > phragmoplast disassembly > NACK-PQR signalling pathway > microtubule-destabilizing kinesin (NACK) (1):
Dinv25507

Cell cycle organisation > cytokinesis > phragmoplast disassembly > NACK-PQR signalling pathway > MAPKK-kinase (NPK/ANP) (4):
Dinv44501, Dinv38412, Dinv23943, Dinv40283

Cell cycle organisation > cytokinesis > phragmoplast disassembly > NACK-PQR signalling pathway > MAPK-kinase (NQK/ANQ) (3):
- Dinv36720
- Dinv36796
- Dinv42349

Cell cycle organisation > cytokinesis > phragmoplast disassembly > NACK-PQR signalling pathway > MAP-kinase (NRK/MPK) (9):
Dinv18310, Dinv06349, Dinv37605, Dinv13302, Dinv33224, Dinv38907, Dinv32507, Dinv15601, Dinv43848
